UMP biosynthesis via salvage pathway in Corynebacterium camporealensis

Class: Pyrimidine metabolism. Proteins placed by automatic annotation (unreviewed entries).

Sub-pathway: UMP from uracil
Step 1 of 1: uracil phosphoribosyltransferase (EC 2.4.2.9). Genes: upp (UL81_02405, A0A0F6QUW0)
  UMP + diphosphate = 5-phospho-alpha-D-ribose 1-diphosphate + uracil [RHEA:13017]
